Organism: Asparagus officinalis
Source: MapMan bin assignment (PLAZA 5.0)

Genes assigned to this bin (2):
- evm.TU.AsparagusV1_06.294.V1.1
- evm.TU.AsparagusV1_08.2715.V1.1

MapMan bin: Protein homeostasis > ubiquitin-proteasome system > N-degron pathways > Pro/N-degron pathway > GID ubiquitination complex > component GID8
Identifier: 19.2.1.3.1.8
Parent bin: Protein homeostasis > ubiquitin-proteasome system > N-degron pathways > Pro/N-degron pathway > GID ubiquitination complex
